Organism: Mucilaginibacter xinganensis. Proteins placed by automatic annotation (unreviewed entries).

Sub-pathway: phosphatidylethanolamine from CDP-diacylglycerol
Step 2 of 2: phosphatidylserine decarboxylase (EC 4.1.1.65). Genes: psd (MuYL_0267, A0A223NQZ6)
  a 1,2-diacyl-sn-glycero-3-phospho-L-serine + H(+) = a 1,2-diacyl-sn-glycero-3-phosphoethanolamine + CO2 [RHEA:20828]

Pathway: phosphatidylethanolamine biosynthesis (phospholipid metabolism) in Mucilaginibacter xinganensis.
